# Vesicle trafficking > post-Golgi trafficking > vesicle tethering > RAB-GTPase membrane association > RAB-GDI displacement factor (GDF) activities > H-class Rab-GDF protein

Organism: Lupinus albus
Source: MapMan bin assignment (PLAZA 5.0)

Genes assigned to this bin (1):
- Lalb_Chr20g0109501

Identifier: 22.3.4.4.3.3
Parent bin: Vesicle trafficking > post-Golgi trafficking > vesicle tethering > RAB-GTPase membrane association > RAB-GDI displacement factor (GDF) activities
